MapMan bin: Amino acid metabolism > biosynthesis > glutamate family > glutamate-derived amino acids > arginine
Species: Oryza sativa Kitaake
Database: MapMan bin assignment (PLAZA 5.0)
Identifier: 4.1.1.1.2
Parent bin: Amino acid metabolism > biosynthesis > glutamate family > glutamate-derived amino acids
Child terms with annotated genes: Amino acid metabolism > biosynthesis > glutamate family > glutamate-derived amino acids > arginine > carbamoyl phosphate synthetase heterodimer (2); Amino acid metabolism > biosynthesis > glutamate family > glutamate-derived amino acids > arginine > ornithine carbamoyltransferase (1); Amino acid metabolism > biosynthesis > glutamate family > glutamate-derived amino acids > arginine > argininosuccinate synthetase (1); Amino acid metabolism > biosynthesis > glutamate family > glutamate-derived amino acids > arginine > argininosuccinate lyase (1)

Amino acid metabolism > biosynthesis > glutamate family > glutamate-derived amino acids > arginine > carbamoyl phosphate synthetase heterodimer (2):
- OsKitaake02g304100
- OsKitaake01g214200

Amino acid metabolism > biosynthesis > glutamate family > glutamate-derived amino acids > arginine > ornithine carbamoyltransferase (1):
- OsKitaake02g302200

Amino acid metabolism > biosynthesis > glutamate family > glutamate-derived amino acids > arginine > argininosuccinate synthetase (1):
- OsKitaake12g078600

Amino acid metabolism > biosynthesis > glutamate family > glutamate-derived amino acids > arginine > argininosuccinate lyase (1):
OsKitaake03g150100
